Ethanolamine degradation in Mycobacterium scrofulaceum

Class: Amine and polyamine degradation. Proteins placed by automatic annotation (unreviewed entries).

Member: ethanolamine ammonia-lyase (EC 4.3.1.7). Genes: eutB (BST44_15685, A0A1X0KDA4), eutC (BST44_15680, A0A1X0KDT8)
  ethanolamine = acetaldehyde + NH4(+) [RHEA:15313]
